Glycine, serine and threonine metabolism in Alicyclobacillus contaminans DSM 17975
Subsystem of EMBL GEMs Alicyclobacillus contaminans DSM 17975, a genome-scale metabolic model of Alicyclobacillus contaminans DSM 17975. It holds 6 reactions and 6 genes.
The model file names no subsystems; reactions are grouped by the subsystem or pathway that their identifiers have in BiGG, VMH, KEGG or MetaCyc, so a group may be only a fragment of its pathway.

1. Betaine-aldehyde dehydrogenase (BETALDHx), EC 1.2.1.8
   Betaine aldehyde + H2O + NAD+ -> Glycine betaine + 2 H+ + NADH  (cytosol)
   Genes: WP_035484891.1

2. Betaine-homocysteine S-methyltransferase (BHMT), EC 2.1.1.5
   Glycine betaine + L-Homocysteine -> L-Methionine + N,N-Dimethylglycine  (cytosol)

3. DMGDH
   FAD + H2O + N,N-Dimethylglycine <-> FADH2 + Formaldehyde + Sarcosine  (cytosol)

4. Glycine-cleavage complex (GCCa), EC 1.4.4.2
   Glycine + H+ + Lipoylprotein -> CO2 + S Aminomethyldihydrolipoylprotein  (cytosol)

5. Dihydrolipoamide dehydrogenase (LPD5)
   NAD+ + Dihydrolipoyl carrier protein LarG -> H+ + NADH + Lipoyl carrier protein LarG  (cytosol)
   Genes: WP_026974570.1 and WP_026975827.1

6. 2-Oxobutanoate dehydrogenase, cytosolic (OBDHc)
   2-Oxobutanoate + CoA + NAD+ -> CO2 + NADH + Propanoyl-CoA  (cytosol)
   Genes: WP_026975827.1 and WP_026975831.1 and WP_026975832.1 and WP_051322343.1